Glycine biosynthesis in Ktedonospora formicarum

Class: Amino-acid biosynthesis. Proteins placed by automatic annotation (unreviewed entries).

Sub-pathway: glycine from L-serine
Step 1 of 1: glycine hydroxymethyltransferase (EC 2.1.2.1). Genes: glyA (KSX_49390, A0A8J3I0X2)
  (6R)-5,10-methylene-5,6,7,8-tetrahydrofolate + glycine + H2O = (6S)-5,6,7,8-tetrahydrofolate + L-serine [RHEA:15481]
